Pathway: Sulfur metabolism - Blattabacterium cuenoti
KEGG pathway blp00920
Organism: Blattabacterium cuenoti (Prokaryotes > Bacteria > Bacteroidota > Blattabacterium)
Genes are placed on KEGG's reference pathway by orthology. The organism may not use every step.
Class: Metabolism > Energy metabolism

[Cysteine biosynthesis, serine => cysteine (module M00021, complete in this genome)]
1. L-Serine => O-Acetyl-L-serine. L-Serine + Acetyl-CoA <=> O-Acetyl-L-serine + CoA (R00586, EC 2.3.1.30). Catalysed by serine O-acetyltransferase: cysE (BPAA_364).
2. O-Acetyl-L-serine + Hydrogen sulfide => L-Cysteine. O-Acetyl-L-serine + Hydrogen sulfide <=> L-Cysteine + Acetate (R00897, EC 2.5.1.47). Catalysed by cysteine synthase: cysK (BPAA_363).

[Further reactions]
Sulfite <=> Hydrogen sulfide. Hydrogen sulfide + 3 NADP+ + 3 H2O <=> Sulfite + 3 NADPH + 3 H+ (R00858, EC 1.8.1.2). Catalysed by sulfite reductase (NADPH) flavoprotein alpha-component: cysJ (BPAA_362).
3'-Phosphoadenylyl sulfate => Adenylyl sulfate. 3'-Phosphoadenylyl sulfate + H2O <=> Adenylyl sulfate + Orthophosphate (R00508, EC 3.1.3.7). Catalysed by bifunctional oligoribonuclease and PAP phosphatase NrnA: BPAA_173.

[Modules complete in this genome]
Cysteine biosynthesis, serine => cysteine (M00021)
